Organism: Vitreimonas silvestris. Proteins placed by automatic annotation (unreviewed entries).

Sub-pathway: GMP from XMP (L-Gln route)
Step 1 of 1: GMP synthase (glutamine-hydrolyzing) (EC 6.3.5.2). Genes: guaA (DSM104635_02371, A0A6I6MV80)
  XMP + L-glutamine + ATP + H2O = GMP + L-glutamate + AMP + diphosphate + 2 H(+) [RHEA:11680]

Pathway: GMP biosynthesis (purine metabolism) in Vitreimonas silvestris.
